A KEGG organism pathway
Organism: Bifidobacterium pseudocatenulatum (Prokaryotes > Bacteria > Actinomycetota > Bifidobacterium)
The steps and any description are KEGG's general ones. This genome's genes are matched to them by orthology.

## Genes
BBPC_1172: peptidyl-prolyl cis-trans isomerase [K03767; EC 5.2.1.8]

Name of this pathway: Viral life cycle - HIV-1 - Bifidobacterium pseudocatenulatum
KEGG pathway bpsc03250
Class: Genetic Information Processing > Information processing in viruses
